Starch and sucrose metabolism in Lactobacillus kimbladii
Subsystem of Lactobacillus kimbladii strain Hma2 (Tjmoutinho/Lactobacillus), a genome-scale metabolic model of Lactobacillus kimbladii. It holds 10 reactions and 12 genes.
The model file names no subsystems; reactions are grouped by the subsystem or pathway that their identifiers have in BiGG, VMH, KEGG or MetaCyc, so a group may be only a fragment of its pathway.

- Phosphate + TRHL <-> D-Glucose + beta-D-Glucose 1-phosphate in the cytosol. alpha,alpha-Trehalose:orthophosphate beta-D-glucosyltransferase (EC 2.4.1.64), encoded by 1218506_._3_._peg_._1911.
- Phosphate + Maltose <-> D-Glucose + beta-D-Glucose 1-phosphate in the cytosol. Maltose:phosphate 1-beta-D-glucosyltransferase (EC 2.4.1.8), encoded by 1218506_._3_._peg_._1911.
- H2O + Trehalose 6-phosphate <-> D-Glucose + D-glucose-6-phosphate in the cytosol. alpha,alpha-Trehalose-6-phosphate phosphoglucohydrolase (EC 3.2.1.122, 3.2.1.93), encoded by 1218506_._3_._peg_._94.
- H2O + Amylotriose <-> D-Glucose + Maltose in the cytosol. Maltodextrin glucosidase (maltotriose) (EC 2.4.1.8, 3.2.1.20), encoded by 1218506_._3_._peg_._1913.
- H2O + Maltose -> 2 D-Glucose in the cytosol. maltose glucohydrolase (EC 3.2.1.20), encoded by 1218506_._3_._peg_._1913 or 1218506_._3_._peg_._1852.
- beta-D-Glucose 1-phosphate <-> beta-D-Glucose 6-phosphate in the cytosol. beta-D-Glucose 1-phosphate 1,6-phosphomutase (EC 5.4.2.6), encoded by (1218506_._3_._peg_._1910 or 1218506_._3_._peg_._849) or (1218506_._3_._peg_._1910 or 1218506_._3_._peg_._849).
- H2O + CELB -> 2 beta-D-Glucose in the cytosol. cellobiose glucohydrolase (EC 3.2.1.21), encoded by 1218506_._3_._peg_._1638 or 1218506_._3_._peg_._821 or 1218506_._3_._peg_._854 or 1218506_._3_._peg_._859.
- H+ + Glucose-1-phosphate + 1,3-Bisphospho-D-glycerate <-> 3-Phosphoglycerate + alpha-D-glucose-1,6-biphosphate in the cytosol. 3-phospho-D-glyceroyl-phosphate:alpha-D-glucose-1-phosphate 6-phosphotransferase (EC 2.7.1.106), encoded by 1218506_._3_._peg_._976.
- H2O + maltose-6-phosphate -> D-Glucose + D-glucose-6-phosphate in the cytosol. Maltose-6'-phosphate 6-phosphoglucohydrolase (EC 3.2.1.122), encoded by 1218506_._3_._peg_._1860.
- H2O + CELB -> 2 D-Glucose in the cytosol. cellobiose glucohydrolase (EC 3.2.1.21, 3.2.1.74), encoded by 1218506_._3_._peg_._1638 or 1218506_._3_._peg_._821 or 1218506_._3_._peg_._854 or 1218506_._3_._peg_._859.